Beta-alanine biosynthesis in Zonotrichia albicollis

Class: Amino-acid biosynthesis. Proteins placed by automatic annotation (unreviewed entries).

Member: dihydropyrimidine dehydrogenase (NADP(+)) (EC 1.3.1.2). Genes: DPYD (A0A8D2MJ48)
  5,6-dihydrouracil + NADP(+) = uracil + NADPH + H(+) [RHEA:18093]
  5,6-dihydrothymine + NADP(+) = thymine + NADPH + H(+) [RHEA:58284]
Member: dihydropyrimidine dehydrogenase (NADP(+)) (EC 1.3.1.2). Genes: DPYD (A0A8D2QDD1)
  5,6-dihydrothymine + NADP(+) = thymine + NADPH + H(+) [RHEA:58284]
  5,6-dihydrouracil + NADP(+) = uracil + NADPH + H(+) [RHEA:18093]
